A KEGG organism pathway
Organism: Streptomyces peucetius subsp. caesius (Prokaryotes > Bacteria > Actinomycetota > Streptomyces)
Genes are placed on KEGG's reference pathway by orthology. The organism may not use every step.

Genes:
nth (CGZ69_19470): endonuclease III [K10773; EC 3.2.2.-, 4.2.99.18]
CGZ69_04320: uracil-DNA glycosylase [K03648; EC 3.2.2.27]
CGZ69_05170: uracil-DNA glycosylase [K03648; EC 3.2.2.27]
CGZ69_20040: adenine glycosylase [K03575; EC 3.2.2.31]
CGZ69_07645: 3-methyladenine DNA glycosylase [K03652; EC 3.2.2.21]
CGZ69_03600: formamidopyrimidine-DNA glycosylase [K10563; EC 3.2.2.23, 4.2.99.18]
CGZ69_25965: DNA-formamidopyrimidine glycosylase [K10563; EC 3.2.2.23, 4.2.99.18]
CGZ69_32520: endonuclease VIII [K10563; EC 3.2.2.23, 4.2.99.18]
CGZ69_12010: DNA glycosylase [K05522; EC 3.2.2.-, 4.2.99.18]
CGZ69_26820: DNA glycosylase [K05522; EC 3.2.2.-, 4.2.99.18]
CGZ69_30450: DNA-3-methyladenine glycosylase [K13529; EC 3.2.2.21]
CGZ69_32245: AraC family transcriptional regulator [K13529; EC 3.2.2.21]
CGZ69_23215: DNA-3-methyladenine glycosylase I [K01246; EC 3.2.2.20]
CGZ69_04945: double-stranded uracil-DNA glycosylase [K03649; EC 3.2.2.28]
CGZ69_02320: uracil-DNA glycosylase [K21929; EC 3.2.2.27]
CGZ69_03410: uracil-DNA glycosylase [K21929; EC 3.2.2.27]
xth (CGZ69_14645): exodeoxyribonuclease III [K01142; EC 3.1.11.2]
xth (CGZ69_30290): exodeoxyribonuclease III [K01142; EC 3.1.11.2]
CGZ69_09135: endonuclease IV [K01151; EC 3.1.21.2]
CGZ69_08555: DNA polymerase I [K02335; EC 2.7.7.7]
CGZ69_25480: DNA ligase (NAD(+)) LigA [K01972; EC 6.5.1.2]

The pathway described above: Base excision repair - Streptomyces peucetius subsp. caesius
KEGG pathway speu03410
Class: Genetic Information Processing > Replication and repair
